Folate biosynthesis in Rhodobiaceae bacterium SMS8

Genome GCA_003330885.1 (Alphaproteobacteria); 7 of 9 orthologous groups present.

- FolE, GTP cyclohydrolase I (COG0302; EC 3.5.4.16): RHODOSMS8_01507 (AWZ01043.1, 209 aa)
- PhoA, Alkaline phosphatase (COG1785; EC 3.1.3.1): RHODOSMS8_02110 (AWZ01640.1, 482 aa)
- FolB, Dihydroneopterin aldolase (COG1539; EC 4.1.2.25): RHODOSMS8_02028 (AWZ01558.1, 148 aa)
- FolK, 7,8-dihydro-6-hydroxymethylpterin-pyrophosphokinase (COG0801; EC 2.7.6.3): RHODOSMS8_01276 (AWZ00818.1, 172 aa)
- FolP, Dihydropteroate synthase (COG0294; EC 2.5.1.15): RHODOSMS8_02197 (AWZ01724.1, 271 aa)
- FolC, Folylpolyglutamate synthase/Dihydrofolate synthase (COG0285; EC 6.3.2.12;EC 6.3.2.17): RHODOSMS8_03339 (AWZ02848.1, 423 aa)
- FolA, Dihydrofolate reductase (COG0262; EC 1.5.1.3): RHODOSMS8_01859 (AWZ01393.1, 168 aa), RHODOSMS8_02547 (AWZ02064.1, 173 aa), RHODOSMS8_03469 (AWZ02974.1, 177 aa), RHODOSMS8_03774 (AWZ03272.1, 192 aa)
Not found in this genome: FolE2 (COG1469), NIF3 (COG0327)
